Transport in Paraburkholderia fungorum (part 3 of 3)
Subsystem of Paraburkholderia_fungorum_MAG_07_testmultiplegenomes (TheMEMOLab/SalmonMicrobialGenomeAtlas_SMGA), a genome-scale metabolic model of Paraburkholderia fungorum. It holds 169 reactions and 384 genes.
The model file names no subsystems; reactions are grouped by the subsystem or pathway that their identifiers have in BiGG, VMH, KEGG or MetaCyc, so a group may be only a fragment of its pathway.

- H+ [extracellular space] + Nitrate [extracellular space] -> H+ [cytosol] + Nitrate [cytosol]. nitrate transport in via proton symport, encoded by Paraburkholderia_fungorum_MAG_07__testmultiplegenomes.RAST.CDS.8748 or Paraburkholderia_fungorum_MAG_07__testmultiplegenomes.RAST.CDS.302 or Paraburkholderia_fungorum_MAG_07__testmultiplegenomes.RAST.CDS.8747.
- H+ [extracellular space] + Riboflavin [extracellular space] <-> H+ [cytosol] + Riboflavin [cytosol]. riboflavin transport in via proton symport, encoded by unknown gene.
- H+ [extracellular space] + Succinate [extracellular space] <-> H+ [cytosol] + Succinate [cytosol]. Transport of succinate extracellular (EC 2.A.56.-.-), encoded by (Paraburkholderia_fungorum_MAG_07__testmultiplegenomes.RAST.CDS.7350 or Paraburkholderia_fungorum_MAG_07__testmultiplegenomes.RAST.CDS.5826 or Paraburkholderia_fungorum_MAG_07__testmultiplegenomes.RAST.CDS.3639) or (Paraburkholderia_fungorum_MAG_07__testmultiplegenomes.RAST.CDS.7601 or Paraburkholderia_fungorum_MAG_07__testmultiplegenomes.RAST.CDS.6904 or Paraburkholderia_fungorum_MAG_07__testmultiplegenomes.RAST.CDS.5176 or Paraburkholderia_fungorum_MAG_07__testmultiplegenomes.RAST.CDS.8665).
- ATP [cytosol] + H2O [cytosol] + Sulfoacetate [extracellular space] -> H+ [cytosol] + ADP [cytosol] + Phosphate [cytosol] + Sulfoacetate [cytosol]. sulfoacetate transport via ABC system, encoded by Paraburkholderia_fungorum_MAG_07__testmultiplegenomes.RAST.CDS.7154 or ((Paraburkholderia_fungorum_MAG_07__testmultiplegenomes.RAST.CDS.1718 or Paraburkholderia_fungorum_MAG_07__testmultiplegenomes.RAST.CDS.8030 or Paraburkholderia_fungorum_MAG_07__testmultiplegenomes.RAST.CDS.1717 or Paraburkholderia_fungorum_MAG_07__testmultiplegenomes.RAST.CDS.4895) and Paraburkholderia_fungorum_MAG_07__testmultiplegenomes.RAST.CDS.1716) or Paraburkholderia_fungorum_MAG_07__testmultiplegenomes.RAST.CDS.1457 or Paraburkholderia_fungorum_MAG_07__testmultiplegenomes.RAST.CDS.1456.
- H+ [extracellular space] + Thymine [extracellular space] <-> H+ [cytosol] + Thymine [cytosol]. thymine transport inout via proton symport, encoded by Paraburkholderia_fungorum_MAG_07__testmultiplegenomes.RAST.CDS.3128.
- H+ [extracellular space] + L-Tryptophan [extracellular space] <-> H+ [cytosol] + L-Tryptophan [cytosol]. TRANS RXNBWI 115637cemaizeexpTRP (EC 2.A.3.1.-), encoded by Paraburkholderia_fungorum_MAG_07__testmultiplegenomes.RAST.CDS.7079.
- D-Galacturonate [extracellular space] + H+ [extracellular space] <-> H+ [cytosol] + D-Galacturonate [cytosol]. D galacturonate transport via proton symport reversible (EC 2.A.1.14.-), encoded by Paraburkholderia_fungorum_MAG_07__testmultiplegenomes.RAST.CDS.8653 or Paraburkholderia_fungorum_MAG_07__testmultiplegenomes.RAST.CDS.2224 or Paraburkholderia_fungorum_MAG_07__testmultiplegenomes.RAST.CDS.7143.
- 2-Dehydro-3-deoxy-D-gluconate [extracellular space] + H+ [extracellular space] <-> H+ [cytosol] + 2-Dehydro-3-deoxy-D-gluconate [cytosol]. 2 dehydro 3 deoxy D gluconate transport via proton symport reversible, encoded by Paraburkholderia_fungorum_MAG_07__testmultiplegenomes.RAST.CDS.4889.
- Allantoin [extracellular space] + H+ [extracellular space] <-> H+ [cytosol] + Allantoin [cytosol]. allantoin transport in via proton symport, encoded by Paraburkholderia_fungorum_MAG_07__testmultiplegenomes.RAST.CDS.2009 or Paraburkholderia_fungorum_MAG_07__testmultiplegenomes.RAST.CDS.4676 or Paraburkholderia_fungorum_MAG_07__testmultiplegenomes.RAST.CDS.2424 or Paraburkholderia_fungorum_MAG_07__testmultiplegenomes.RAST.CDS.4328 or Paraburkholderia_fungorum_MAG_07__testmultiplegenomes.RAST.CDS.1175 or Paraburkholderia_fungorum_MAG_07__testmultiplegenomes.RAST.CDS.4652 or Paraburkholderia_fungorum_MAG_07__testmultiplegenomes.RAST.CDS.7306.
- Butyrate (n-C4:0) [extracellular space] + H+ [extracellular space] <-> H+ [cytosol] + Butyrate (n-C4:0) [cytosol]. Butyrate transport via proton symport reversible, encoded by Paraburkholderia_fungorum_MAG_07__testmultiplegenomes.RAST.CDS.6892 or Paraburkholderia_fungorum_MAG_07__testmultiplegenomes.RAST.CDS.7271.
- 1,2-Diacyl-sn-glycerol (dioctadecanoyl, n-C18:0) [extracellular space] -> 1,2-Diacyl-sn-glycerol (dioctadecanoyl, n-C18:0) [cytosol]. 1 2 diacylglycerol transport via flipping periplasm to cytoplasm n C18 0, encoded by unknown gene.
- ATP [cytosol] + H2O [cytosol] + Adenosylcobalamin [extracellular space] -> H+ [cytosol] + ADP [cytosol] + Phosphate [cytosol] + Adenosylcobalamin [cytosol]. Adenosylcobalamin transport via ABC system periplasm (EC 3.6.3.33), encoded by Paraburkholderia_fungorum_MAG_07__testmultiplegenomes.RAST.CDS.8900 or Paraburkholderia_fungorum_MAG_07__testmultiplegenomes.RAST.CDS.8894.
- ATP [cytosol] + H2O [cytosol] + D-Alanyl-D-alanine [extracellular space] -> H+ [cytosol] + ADP [cytosol] + Phosphate [cytosol] + D-Alanyl-D-alanine [cytosol]. D alanyl D alanine DalaDala transport via ABC system periplasm (EC 3.6.3.23), encoded by Paraburkholderia_fungorum_MAG_07__testmultiplegenomes.RAST.CDS.2899 or Paraburkholderia_fungorum_MAG_07__testmultiplegenomes.RAST.CDS.2901 or (Paraburkholderia_fungorum_MAG_07__testmultiplegenomes.RAST.CDS.2897 or Paraburkholderia_fungorum_MAG_07__testmultiplegenomes.RAST.CDS.2896) or (Paraburkholderia_fungorum_MAG_07__testmultiplegenomes.RAST.CDS.1730 or Paraburkholderia_fungorum_MAG_07__testmultiplegenomes.RAST.CDS.2898) or (Paraburkholderia_fungorum_MAG_07__testmultiplegenomes.RAST.CDS.2900 or Paraburkholderia_fungorum_MAG_07__testmultiplegenomes.RAST.CDS.1728).
- ATP [cytosol] + H2O [cytosol] + Cob(I)alamin [extracellular space] -> H+ [cytosol] + ADP [cytosol] + Phosphate [cytosol] + Cob(I)alamin [cytosol]. ABC 5 RXNcp (EC 3.6.3.33), encoded by (Paraburkholderia_fungorum_MAG_07__testmultiplegenomes.RAST.CDS.8900 and Paraburkholderia_fungorum_MAG_07__testmultiplegenomes.RAST.CDS.3475) or Paraburkholderia_fungorum_MAG_07__testmultiplegenomes.RAST.CDS.8894.
- Choline [extracellular space] + H+ [extracellular space] <-> H+ [cytosol] + Choline [cytosol]. TRANS RXN 99cp, encoded by Paraburkholderia_fungorum_MAG_07__testmultiplegenomes.RAST.CDS.7310.
- Chloride [cytosol] <-> Chloride [extracellular space]. chloride Cl 1 transport via diffusion extracellular to periplasm, encoded by (Paraburkholderia_fungorum_MAG_07__testmultiplegenomes.RAST.CDS.1868 or Paraburkholderia_fungorum_MAG_07__testmultiplegenomes.RAST.CDS.1612 or Paraburkholderia_fungorum_MAG_07__testmultiplegenomes.RAST.CDS.586) or (Paraburkholderia_fungorum_MAG_07__testmultiplegenomes.RAST.CDS.1868 or Paraburkholderia_fungorum_MAG_07__testmultiplegenomes.RAST.CDS.1612 or Paraburkholderia_fungorum_MAG_07__testmultiplegenomes.RAST.CDS.586).
- Co2+ [cytosol] <-> Co2+ [extracellular space]. cobalt Co plus 2 transport via diffusion extracellular to periplasm, encoded by Paraburkholderia_fungorum_MAG_07__testmultiplegenomes.RAST.CDS.1846.
- Cyanate [extracellular space] + H+ [extracellular space] <-> H+ [cytosol] + Cyanate [cytosol]. Cyanate transport via proton symport periplasm, encoded by Paraburkholderia_fungorum_MAG_07__testmultiplegenomes.RAST.CDS.3959.
- D-Galactonate [extracellular space] + H+ [extracellular space] <-> H+ [cytosol] + D-Galactonate [cytosol]. TRANS RXN 16cp, encoded by Paraburkholderia_fungorum_MAG_07__testmultiplegenomes.RAST.CDS.2584 or Paraburkholderia_fungorum_MAG_07__testmultiplegenomes.RAST.CDS.6404.
- ATP [cytosol] + H2O [cytosol] + Reduced glutathione [extracellular space] -> H+ [cytosol] + ADP [cytosol] + Phosphate [cytosol] + Reduced glutathione [cytosol]. RXN0 11cp (EC 7.4.2.i), encoded by Paraburkholderia_fungorum_MAG_07__testmultiplegenomes.RAST.CDS.7073 or Paraburkholderia_fungorum_MAG_07__testmultiplegenomes.RAST.CDS.7074 or Paraburkholderia_fungorum_MAG_07__testmultiplegenomes.RAST.CDS.7071 or Paraburkholderia_fungorum_MAG_07__testmultiplegenomes.RAST.CDS.7072.
- Hydrogen [cytosol] <-> Hydrogen [extracellular space]. hydrogen transport via diffusion extracellular to periplasm, encoded by unknown gene.
- ATP [cytosol] + H2O [cytosol] + Mercury charged 2 [cytosol] -> H+ [cytosol] + ADP [cytosol] + Phosphate [cytosol] + Mercury charged 2 [extracellular space]. Mercury Hg plus 2 ABC transporter periplasm, encoded by Paraburkholderia_fungorum_MAG_07__testmultiplegenomes.RAST.CDS.7647 or Paraburkholderia_fungorum_MAG_07__testmultiplegenomes.RAST.CDS.453 or Paraburkholderia_fungorum_MAG_07__testmultiplegenomes.RAST.CDS.4781 or Paraburkholderia_fungorum_MAG_07__testmultiplegenomes.RAST.CDS.7817 or Paraburkholderia_fungorum_MAG_07__testmultiplegenomes.RAST.CDS.4782 or Paraburkholderia_fungorum_MAG_07__testmultiplegenomes.RAST.CDS.5295 or Paraburkholderia_fungorum_MAG_07__testmultiplegenomes.RAST.CDS.7652 or Paraburkholderia_fungorum_MAG_07__testmultiplegenomes.RAST.CDS.3999 or Paraburkholderia_fungorum_MAG_07__testmultiplegenomes.RAST.CDS.9419.
- 2 H+ [cytosol] + Hydrogen [cytosol] + Ubiquinone-8 [cytosol] -> 2 H+ [extracellular space] + Ubiquinol-8 [cytosol]. hydrogenase ubiquinone 8 2 protons periplasm (EC 1.18.99.1), encoded by (Paraburkholderia_fungorum_MAG_07__testmultiplegenomes.RAST.CDS.5525 or Paraburkholderia_fungorum_MAG_07__testmultiplegenomes.RAST.CDS.8645 or Paraburkholderia_fungorum_MAG_07__testmultiplegenomes.RAST.CDS.5776 or Paraburkholderia_fungorum_MAG_07__testmultiplegenomes.RAST.CDS.4090 or Paraburkholderia_fungorum_MAG_07__testmultiplegenomes.RAST.CDS.2720) and Paraburkholderia_fungorum_MAG_07__testmultiplegenomes.RAST.CDS.2269 and Paraburkholderia_fungorum_MAG_07__testmultiplegenomes.RAST.CDS.3439.
- ATP [cytosol] + H2O [cytosol] + Maltohexaose [extracellular space] -> H+ [cytosol] + ADP [cytosol] + Phosphate [cytosol] + Maltohexaose [cytosol]. maltohexaose transport via ABC system periplasm, encoded by (Paraburkholderia_fungorum_MAG_07__testmultiplegenomes.RAST.CDS.5633 or Paraburkholderia_fungorum_MAG_07__testmultiplegenomes.RAST.CDS.9154) or Paraburkholderia_fungorum_MAG_07__testmultiplegenomes.RAST.CDS.5630.
- H+ [extracellular space] + Shikimate [extracellular space] <-> H+ [cytosol] + Shikimate [cytosol]. TRANS RXN 27cp, encoded by Paraburkholderia_fungorum_MAG_07__testmultiplegenomes.RAST.CDS.8471.
- 2 H+ [extracellular space] + Nicotinamide adenine dinucleotide - reduced [cytosol] + Nicotinamide adenine dinucleotide phosphate [cytosol] -> 2 H+ [cytosol] + Nicotinamide adenine dinucleotide [cytosol] + Nicotinamide adenine dinucleotide phosphate - reduced [cytosol]. NADP transhydrogenase periplasm (EC 1.6.1.1), encoded by Paraburkholderia_fungorum_MAG_07__testmultiplegenomes.RAST.CDS.5984 or (Paraburkholderia_fungorum_MAG_07__testmultiplegenomes.RAST.CDS.5983 or Paraburkholderia_fungorum_MAG_07__testmultiplegenomes.RAST.CDS.8478) or Paraburkholderia_fungorum_MAG_07__testmultiplegenomes.RAST.CDS.5985.
- H+ [extracellular space] + Thiamin [extracellular space] <-> H+ [cytosol] + Thiamin [cytosol]. Thiamine transporter, encoded by Paraburkholderia_fungorum_MAG_07__testmultiplegenomes.RAST.CDS.4652 or Paraburkholderia_fungorum_MAG_07__testmultiplegenomes.RAST.CDS.7306 or Paraburkholderia_fungorum_MAG_07__testmultiplegenomes.RAST.CDS.1175 or Paraburkholderia_fungorum_MAG_07__testmultiplegenomes.RAST.CDS.2424 or Paraburkholderia_fungorum_MAG_07__testmultiplegenomes.RAST.CDS.4328 or Paraburkholderia_fungorum_MAG_07__testmultiplegenomes.RAST.CDS.4676 or Paraburkholderia_fungorum_MAG_07__testmultiplegenomes.RAST.CDS.2009.
- L-Cysteine [extracellular space] + H+ [extracellular space] <-> H+ [cytosol] + L-Cysteine [cytosol]. TRANS RXNBWI 115637cemaizeexpCYS, encoded by unknown gene.
- Biotin [extracellular space] + H+ [extracellular space] <-> H+ [cytosol] + Biotin [cytosol]. Biotin uptake, encoded by unknown gene.
- S-Adenosyl-L-methionine [extracellular space] + H+ [extracellular space] <-> H+ [cytosol] + S-Adenosyl-L-methionine [cytosol]. S adenosylmethionine permease SAM3, encoded by unknown gene.
- 3 H+ [cytosol] + Formate [cytosol] + Ubiquinone-8 [cytosol] -> 2 H+ [extracellular space] + CO2 [cytosol] + Ubiquinol-8 [cytosol]. formate dehydrogenase quinone 8 2 protons (EC 1.2.2.1), encoded by Paraburkholderia_fungorum_MAG_07__testmultiplegenomes.RAST.CDS.7254 and (Paraburkholderia_fungorum_MAG_07__testmultiplegenomes.RAST.CDS.7256 or Paraburkholderia_fungorum_MAG_07__testmultiplegenomes.RAST.CDS.7255) and (Paraburkholderia_fungorum_MAG_07__testmultiplegenomes.RAST.CDS.7253 or Paraburkholderia_fungorum_MAG_07__testmultiplegenomes.RAST.CDS.8254).
- 4.5 H+ [cytosol] + Nicotinamide adenine dinucleotide - reduced [cytosol] + Ubiquinone-8 [cytosol] -> 3.5 H+ [extracellular space] + Nicotinamide adenine dinucleotide [cytosol] + Ubiquinol-8 [cytosol]. NADH dehydrogenase ubiquinone 8 35 protons (EC 1.6.5.3), encoded by Paraburkholderia_fungorum_MAG_07__testmultiplegenomes.RAST.CDS.8165 and Paraburkholderia_fungorum_MAG_07__testmultiplegenomes.RAST.CDS.8154 and (Paraburkholderia_fungorum_MAG_07__testmultiplegenomes.RAST.CDS.2483 or Paraburkholderia_fungorum_MAG_07__testmultiplegenomes.RAST.CDS.8153) and Paraburkholderia_fungorum_MAG_07__testmultiplegenomes.RAST.CDS.8159 and Paraburkholderia_fungorum_MAG_07__testmultiplegenomes.RAST.CDS.8164 and Paraburkholderia_fungorum_MAG_07__testmultiplegenomes.RAST.CDS.8160 and Paraburkholderia_fungorum_MAG_07__testmultiplegenomes.RAST.CDS.8155 and Paraburkholderia_fungorum_MAG_07__testmultiplegenomes.RAST.CDS.8162 and Paraburkholderia_fungorum_MAG_07__testmultiplegenomes.RAST.CDS.8158 and Paraburkholderia_fungorum_MAG_07__testmultiplegenomes.RAST.CDS.8163 and Paraburkholderia_fungorum_MAG_07__testmultiplegenomes.RAST.CDS.8161 and Paraburkholderia_fungorum_MAG_07__testmultiplegenomes.RAST.CDS.8157 and Paraburkholderia_fungorum_MAG_07__testmultiplegenomes.RAST.CDS.8156 and Paraburkholderia_fungorum_MAG_07__testmultiplegenomes.RAST.CDS.8152.
- ATP [cytosol] + H2O [cytosol] + Pb [cytosol] -> H+ [cytosol] + ADP [cytosol] + Phosphate [cytosol] + Pb [extracellular space]. Lead Pb plus 2 ABC transporter, encoded by Paraburkholderia_fungorum_MAG_07__testmultiplegenomes.RAST.CDS.5295 or Paraburkholderia_fungorum_MAG_07__testmultiplegenomes.RAST.CDS.7652 or Paraburkholderia_fungorum_MAG_07__testmultiplegenomes.RAST.CDS.3999 or Paraburkholderia_fungorum_MAG_07__testmultiplegenomes.RAST.CDS.4782 or Paraburkholderia_fungorum_MAG_07__testmultiplegenomes.RAST.CDS.9419 or Paraburkholderia_fungorum_MAG_07__testmultiplegenomes.RAST.CDS.7647 or Paraburkholderia_fungorum_MAG_07__testmultiplegenomes.RAST.CDS.453 or Paraburkholderia_fungorum_MAG_07__testmultiplegenomes.RAST.CDS.4781 or Paraburkholderia_fungorum_MAG_07__testmultiplegenomes.RAST.CDS.7817.
- ATP [cytosol] + H2O [cytosol] + L Cystine [extracellular space] <-> H+ [cytosol] + ADP [cytosol] + Phosphate [cytosol] + L Cystine [cytosol]. L cystine transport via ABC system (EC 3.A.1.3.-), encoded by Paraburkholderia_fungorum_MAG_07__testmultiplegenomes.RAST.CDS.4333 or Paraburkholderia_fungorum_MAG_07__testmultiplegenomes.RAST.CDS.4332 or Paraburkholderia_fungorum_MAG_07__testmultiplegenomes.RAST.CDS.4331.
- Methane [extracellular space] <-> Methane [cytosol]. Methane Transport, encoded by unknown gene.
- Methanol [extracellular space] <-> Methanol [cytosol]. Methanol diffusion, encoded by unknown gene.
- H+ [cytosol] + Diphosphate [cytosol] -> H+ [extracellular space] + Diphosphate [extracellular space]. phosphate ABC transporter permease protein, encoded by Paraburkholderia_fungorum_MAG_07__testmultiplegenomes.RAST.CDS.5095 or Paraburkholderia_fungorum_MAG_07__testmultiplegenomes.RAST.CDS.8076.
- (R)-3-Hydroxybutanoate [extracellular space] <-> (R)-3-Hydroxybutanoate [cytosol]. transport of r 3 hydroxybutanoate extraorganism cytosolpassive, encoded by Paraburkholderia_fungorum_MAG_07__testmultiplegenomes.RAST.CDS.9353.
- 4-Hydroxybenzoate [extracellular space] + H+ [extracellular space] <-> H+ [cytosol] + 4-Hydroxybenzoate [cytosol]. 4 Hydroxybenzoate transport via proton symport, encoded by Paraburkholderia_fungorum_MAG_07__testmultiplegenomes.RAST.CDS.5422 or Paraburkholderia_fungorum_MAG_07__testmultiplegenomes.RAST.CDS.1764 or Paraburkholderia_fungorum_MAG_07__testmultiplegenomes.RAST.CDS.5412 or Paraburkholderia_fungorum_MAG_07__testmultiplegenomes.RAST.CDS.7243 or Paraburkholderia_fungorum_MAG_07__testmultiplegenomes.RAST.CDS.5417 or Paraburkholderia_fungorum_MAG_07__testmultiplegenomes.RAST.CDS.3800 or Paraburkholderia_fungorum_MAG_07__testmultiplegenomes.RAST.CDS.5367.
- Pyridoxal [extracellular space] <-> Pyridoxal [cytosol]. Pyridoxal transport, encoded by unknown gene.
- ATP [cytosol] + H2O [cytosol] + glycys [extracellular space] -> H+ [cytosol] + ADP [cytosol] + Phosphate [cytosol] + glycys [cytosol]. Gly Cys ABC transporters (EC 3.A.1.5.-), encoded by Paraburkholderia_fungorum_MAG_07__testmultiplegenomes.RAST.CDS.1005 or (Paraburkholderia_fungorum_MAG_07__testmultiplegenomes.RAST.CDS.7019 or Paraburkholderia_fungorum_MAG_07__testmultiplegenomes.RAST.CDS.1004).
- ATP [cytosol] + H2O [cytosol] + ppn [extracellular space] -> H+ [cytosol] + ADP [cytosol] + Phosphate [cytosol] + ppn [cytosol]. phosphonate transporting ATPase (EC 3.6.3.28, 7.3.2.2), encoded by Paraburkholderia_fungorum_MAG_07__testmultiplegenomes.RAST.CDS.7556 or Paraburkholderia_fungorum_MAG_07__testmultiplegenomes.RAST.CDS.7555 or Paraburkholderia_fungorum_MAG_07__testmultiplegenomes.RAST.CDS.7554.
- Oxalate [extracellular space] + Formate [cytosol] <-> Formate [extracellular space] + Oxalate [cytosol]. TRANS RXN 213ce, encoded by Paraburkholderia_fungorum_MAG_07__testmultiplegenomes.RAST.CDS.7765 or Paraburkholderia_fungorum_MAG_07__testmultiplegenomes.RAST.CDS.8481.
- ATP [cytosol] + H2O [cytosol] + 2 Aminoethyl phosphonate [extracellular space] -> H+ [cytosol] + ADP [cytosol] + Phosphate [cytosol] + 2 Aminoethyl phosphonate [cytosol]. 2 Aminoethylphosphonate transport via ABC system, encoded by Paraburkholderia_fungorum_MAG_07__testmultiplegenomes.RAST.CDS.3719 or Paraburkholderia_fungorum_MAG_07__testmultiplegenomes.RAST.CDS.3717 or Paraburkholderia_fungorum_MAG_07__testmultiplegenomes.RAST.CDS.5712 or (Paraburkholderia_fungorum_MAG_07__testmultiplegenomes.RAST.CDS.5711 or Paraburkholderia_fungorum_MAG_07__testmultiplegenomes.RAST.CDS.3718) or Paraburkholderia_fungorum_MAG_07__testmultiplegenomes.RAST.CDS.5715 or Paraburkholderia_fungorum_MAG_07__testmultiplegenomes.RAST.CDS.3720.
- ATP [cytosol] + H2O [cytosol] + L-Glutamate [extracellular space] -> H+ [cytosol] + ADP [cytosol] + Phosphate [cytosol] + L-Glutamate [cytosol]. ATP phosphohydrolase polar amino acid importing (EC 3.6.3.21), encoded by (Paraburkholderia_fungorum_MAG_07__testmultiplegenomes.RAST.CDS.6338 or Paraburkholderia_fungorum_MAG_07__testmultiplegenomes.RAST.CDS.5651) or (Paraburkholderia_fungorum_MAG_07__testmultiplegenomes.RAST.CDS.6336 or Paraburkholderia_fungorum_MAG_07__testmultiplegenomes.RAST.CDS.5649) or Paraburkholderia_fungorum_MAG_07__testmultiplegenomes.RAST.CDS.6337 or (Paraburkholderia_fungorum_MAG_07__testmultiplegenomes.RAST.CDS.6335 or Paraburkholderia_fungorum_MAG_07__testmultiplegenomes.RAST.CDS.6621).
- H+ [cytosol] + L-Glutamate [cytosol] -> L-Glutamate [extracellular space] + H+ [extracellular space]. TRANS RXNBWI 115637cemaizeexpGLT, encoded by unknown gene.
- L-Glutamate [extracellular space] + Sodium [extracellular space] <-> L-Glutamate [cytosol] + Sodium [cytosol]. Na plus glutamate symport, encoded by Paraburkholderia_fungorum_MAG_07__testmultiplegenomes.RAST.CDS.989.
- ATP [cytosol] + H2O [cytosol] + L-Lysine [extracellular space] -> H+ [cytosol] + ADP [cytosol] + Phosphate [cytosol] + L-Lysine [cytosol]. ATP phosphohydrolase polar amino acid importing (EC 3.6.3.21), encoded by (Paraburkholderia_fungorum_MAG_07__testmultiplegenomes.RAST.CDS.616 or Paraburkholderia_fungorum_MAG_07__testmultiplegenomes.RAST.CDS.1289 or Paraburkholderia_fungorum_MAG_07__testmultiplegenomes.RAST.CDS.8624) or Paraburkholderia_fungorum_MAG_07__testmultiplegenomes.RAST.CDS.8623 or (Paraburkholderia_fungorum_MAG_07__testmultiplegenomes.RAST.CDS.614 or Paraburkholderia_fungorum_MAG_07__testmultiplegenomes.RAST.CDS.1291 or Paraburkholderia_fungorum_MAG_07__testmultiplegenomes.RAST.CDS.8626) or (Paraburkholderia_fungorum_MAG_07__testmultiplegenomes.RAST.CDS.8625 or Paraburkholderia_fungorum_MAG_07__testmultiplegenomes.RAST.CDS.615 or Paraburkholderia_fungorum_MAG_07__testmultiplegenomes.RAST.CDS.1290).
- H+ [extracellular space] + L-Lysine [cytosol] <-> H+ [cytosol] + L-Lysine [extracellular space]. L lysine transport out via proton antiport reversible, encoded by Paraburkholderia_fungorum_MAG_07__testmultiplegenomes.RAST.CDS.646 or Paraburkholderia_fungorum_MAG_07__testmultiplegenomes.RAST.CDS.4008 or Paraburkholderia_fungorum_MAG_07__testmultiplegenomes.RAST.CDS.6358 or Paraburkholderia_fungorum_MAG_07__testmultiplegenomes.RAST.CDS.7596 or Paraburkholderia_fungorum_MAG_07__testmultiplegenomes.RAST.CDS.3557 or Paraburkholderia_fungorum_MAG_07__testmultiplegenomes.RAST.CDS.2735 or Paraburkholderia_fungorum_MAG_07__testmultiplegenomes.RAST.CDS.9345 or Paraburkholderia_fungorum_MAG_07__testmultiplegenomes.RAST.CDS.5394 or Paraburkholderia_fungorum_MAG_07__testmultiplegenomes.RAST.CDS.3699 or Paraburkholderia_fungorum_MAG_07__testmultiplegenomes.RAST.CDS.8498 or Paraburkholderia_fungorum_MAG_07__testmultiplegenomes.RAST.CDS.8504 or Paraburkholderia_fungorum_MAG_07__testmultiplegenomes.RAST.CDS.7119 or Paraburkholderia_fungorum_MAG_07__testmultiplegenomes.RAST.CDS.3676.
- ATP [cytosol] + H2O [cytosol] + L-Proline [extracellular space] -> H+ [cytosol] + ADP [cytosol] + Phosphate [cytosol] + L-Proline [cytosol]. nonpolar amino acid transporting ATPase (EC 3.6.3.22), encoded by Paraburkholderia_fungorum_MAG_07__testmultiplegenomes.RAST.CDS.2524 or Paraburkholderia_fungorum_MAG_07__testmultiplegenomes.RAST.CDS.2525.
- L-Proline [cytosol] <-> L-Proline [extracellular space]. L proline transport via diffusion extracellular to periplasm, encoded by Paraburkholderia_fungorum_MAG_07__testmultiplegenomes.RAST.CDS.8547 or Paraburkholderia_fungorum_MAG_07__testmultiplegenomes.RAST.CDS.4419 or Paraburkholderia_fungorum_MAG_07__testmultiplegenomes.RAST.CDS.2034 or Paraburkholderia_fungorum_MAG_07__testmultiplegenomes.RAST.CDS.9121.
- H+ [extracellular space] + L-Proline [extracellular space] -> H+ [cytosol] + L-Proline [cytosol]. TRANS RXNBWI 115637cemaizeexpPRO, encoded by Paraburkholderia_fungorum_MAG_07__testmultiplegenomes.RAST.CDS.9121 or Paraburkholderia_fungorum_MAG_07__testmultiplegenomes.RAST.CDS.2034 or Paraburkholderia_fungorum_MAG_07__testmultiplegenomes.RAST.CDS.4419 or Paraburkholderia_fungorum_MAG_07__testmultiplegenomes.RAST.CDS.8547.
- ATP [cytosol] + H2O [cytosol] + Spermidine [extracellular space] -> H+ [cytosol] + ADP [cytosol] + Phosphate [cytosol] + Spermidine [cytosol]. spermidine transport via ABC system (EC 3.6.3.31), encoded by (Paraburkholderia_fungorum_MAG_07__testmultiplegenomes.RAST.CDS.1980 and Paraburkholderia_fungorum_MAG_07__testmultiplegenomes.RAST.CDS.1981 and Paraburkholderia_fungorum_MAG_07__testmultiplegenomes.RAST.CDS.822 and Paraburkholderia_fungorum_MAG_07__testmultiplegenomes.RAST.CDS.1982) or Paraburkholderia_fungorum_MAG_07__testmultiplegenomes.RAST.CDS.9428 or Paraburkholderia_fungorum_MAG_07__testmultiplegenomes.RAST.CDS.9425 or (Paraburkholderia_fungorum_MAG_07__testmultiplegenomes.RAST.CDS.9424 or Paraburkholderia_fungorum_MAG_07__testmultiplegenomes.RAST.CDS.824) or Paraburkholderia_fungorum_MAG_07__testmultiplegenomes.RAST.CDS.9427.
- H+ [extracellular space] + Spermidine [cytosol] <-> H+ [cytosol] + Spermidine [extracellular space]. spermidine transport in via proton antiport, encoded by unknown gene.
- ATP [cytosol] + H2O [cytosol] + Copper [cytosol] -> H+ [cytosol] + ADP [cytosol] + Phosphate [cytosol] + Copper [extracellular space]. Copper transporting ATPase (EC 3.6.3.-, 3.6.3.4, 3.A.3.-.-), encoded by Paraburkholderia_fungorum_MAG_07__testmultiplegenomes.RAST.CDS.7647 or Paraburkholderia_fungorum_MAG_07__testmultiplegenomes.RAST.CDS.453 or Paraburkholderia_fungorum_MAG_07__testmultiplegenomes.RAST.CDS.4781 or Paraburkholderia_fungorum_MAG_07__testmultiplegenomes.RAST.CDS.7817 or Paraburkholderia_fungorum_MAG_07__testmultiplegenomes.RAST.CDS.4782 or Paraburkholderia_fungorum_MAG_07__testmultiplegenomes.RAST.CDS.5295 or Paraburkholderia_fungorum_MAG_07__testmultiplegenomes.RAST.CDS.7652 or Paraburkholderia_fungorum_MAG_07__testmultiplegenomes.RAST.CDS.3999 or Paraburkholderia_fungorum_MAG_07__testmultiplegenomes.RAST.CDS.9419.
- ATP [cytosol] + H2O [cytosol] + Copper [extracellular space] -> H+ [cytosol] + ADP [cytosol] + Phosphate [cytosol] + Copper [cytosol]. Copper transport via ABC system, encoded by Paraburkholderia_fungorum_MAG_07__testmultiplegenomes.RAST.CDS.9419 or Paraburkholderia_fungorum_MAG_07__testmultiplegenomes.RAST.CDS.4782 or Paraburkholderia_fungorum_MAG_07__testmultiplegenomes.RAST.CDS.5295 or Paraburkholderia_fungorum_MAG_07__testmultiplegenomes.RAST.CDS.3999 or Paraburkholderia_fungorum_MAG_07__testmultiplegenomes.RAST.CDS.7652 or Paraburkholderia_fungorum_MAG_07__testmultiplegenomes.RAST.CDS.7817 or Paraburkholderia_fungorum_MAG_07__testmultiplegenomes.RAST.CDS.4781 or Paraburkholderia_fungorum_MAG_07__testmultiplegenomes.RAST.CDS.453 or Paraburkholderia_fungorum_MAG_07__testmultiplegenomes.RAST.CDS.7647.
- Magnesium [cytosol] <-> Magnesium [extracellular space]. TRANS RXN 141ce (EC 1.A.35.-.-), encoded by Paraburkholderia_fungorum_MAG_07__testmultiplegenomes.RAST.CDS.1846.
- ATP [cytosol] + H2O [cytosol] + Magnesium [extracellular space] -> H+ [cytosol] + ADP [cytosol] + Phosphate [cytosol] + Magnesium [cytosol]. Mg2 plus importing ATPase (EC 3.6.3.2, 7.2.2.m), encoded by unknown gene.